Organism: Mycobacterium arosiense ATCC BAA-1401 = DSM 45069. Proteins placed by automatic annotation (unreviewed entries).

Sub-pathway: S-methyl-5-thio-alpha-D-ribose 1-phosphate from S-methyl-5'-thioadenosine (phosphorylase route)
Step 1 of 1: S-methyl-5'-thioadenosine phosphorylase (EC 2.4.2.28). Genes: mtnP (BST14_04380, A0A1W9ZPG9)
  S-methyl-5'-thioadenosine + phosphate = 5-(methylsulfanyl)-alpha-D-ribose 1-phosphate + adenine [RHEA:11852]

Pathway: L-methionine biosynthesis via salvage pathway (amino-acid biosynthesis) in Mycobacterium arosiense ATCC BAA-1401 = DSM 45069.
